Organism: Carica papaya
Source: PapayaCyc enzyme list, placed on PMN pathways by enzyme name (computationally predicted pathway/genome database)

Steps:
1. glycerone phosphate + NAD(P)H + H+ => sn-glycerol 3-phosphate + NAD(P)+ (EC 1.1.1.94)
   no enzyme is linked to this step in the database
2. an acyl-CoA + sn-glycerol 3-phosphate => a 2-lysophosphatidate + coenzyme A (EC 2.3.1.15)
   enzyme: acyl-CoA:sn-glycerol-3-phosphate 1-O-acyltransferase, encoded by EVM.TU.SUPERCONTIG_208.3, EVM.TU.SUPERCONTIG_208.5, EVM.TU.SUPERCONTIG_49.106, EVM.TU.SUPERCONTIG_49.108, EVM.TU.SUPERCONTIG_5.298, EVM.TU.SUPERCONTIG_50.85, EVM.TU.SUPERCONTIG_163.9, EVM.TU.SUPERCONTIG_18.89, EVM.TU.SUPERCONTIG_19.286, EVM.TU.SUPERCONTIG_20.187
3. an acyl-CoA + a 2-lysophosphatidate => a phosphatidate + coenzyme A (EC 2.3.1.51)
   enzyme: acyl-CoA:1-acyl-sn-glycerol-3-phosphate 2-O-acyltransferase, encoded by EVM.TU.SUPERCONTIG_84.67, EVM.TU.SUPERCONTIG_84.68, EVM.TU.SUPERCONTIG_46.160, EVM.TU.SUPERCONTIG_92.10, EVM.TU.SUPERCONTIG_92.11, EVM.TU.SUPERCONTIG_97.8, EVM.TU.SUPERCONTIG_62.110, EVM.TU.SUPERCONTIG_64.45, EVM.TU.SUPERCONTIG_140.24
4. CTP + a phosphatidate + H+ => a CDP-diacylglycerol + diphosphate (EC 2.7.7.41)
   enzyme: CTP:phosphatidate cytidyltransferase, encoded by EVM.TU.SUPERCONTIG_284.4, EVM.TU.SUPERCONTIG_30.99, EVM.TU.SUPERCONTIG_3596.1, EVM.TU.SUPERCONTIG_49.156, evm.TU.contig_30654
5. a CDP-diacylglycerol + sn-glycerol 3-phosphate => CMP + a phosphatidylglycerophosphate + H+ (EC 2.7.8.5)
   enzyme: phosphatidylglycerophosphate synthase, encoded by EVM.TU.SUPERCONTIG_1.294
6. a phosphatidylglycerophosphate + H2O => a phosphatidylglycerol + phosphate (EC 3.1.3.27)
   enzyme: phosphatidylglycerophosphatase, encoded by EVM.TU.SUPERCONTIG_50.79

Genes (26): EVM.TU.SUPERCONTIG_208.3, EVM.TU.SUPERCONTIG_208.5, EVM.TU.SUPERCONTIG_49.106, EVM.TU.SUPERCONTIG_49.108, EVM.TU.SUPERCONTIG_5.298, EVM.TU.SUPERCONTIG_50.85, EVM.TU.SUPERCONTIG_163.9, EVM.TU.SUPERCONTIG_18.89, EVM.TU.SUPERCONTIG_19.286, EVM.TU.SUPERCONTIG_20.187, EVM.TU.SUPERCONTIG_84.67, EVM.TU.SUPERCONTIG_84.68, EVM.TU.SUPERCONTIG_46.160, EVM.TU.SUPERCONTIG_92.10, EVM.TU.SUPERCONTIG_92.11, EVM.TU.SUPERCONTIG_97.8, EVM.TU.SUPERCONTIG_62.110, EVM.TU.SUPERCONTIG_64.45, EVM.TU.SUPERCONTIG_140.24, EVM.TU.SUPERCONTIG_284.4, EVM.TU.SUPERCONTIG_30.99, EVM.TU.SUPERCONTIG_3596.1, EVM.TU.SUPERCONTIG_49.156, evm.TU.contig_30654, EVM.TU.SUPERCONTIG_1.294, EVM.TU.SUPERCONTIG_50.79

Pathway name: phosphatidylglycerol biosynthesis II (non-plastidic)

Identifier: PWY4FS-8
Pathway class: Phosphatidylglycerol Biosynthesis
Sub-pathways: CDP-diacylglycerol biosynthesis I
Evidence in the reference record: computational

Summary (from the reference record of this pathway):
The biosynthesis of phosphatidylglycerol occurs at three subcellular locations, chloroplast, mitochondrion and ER. The chloroplastidic pathway (phosphatidylglycerol biosynthesis I (plastidic)) utilizes acyl-ACP as the acyl-donor [PMID 16774646], whereas the non-chloroplastidic pathway (depicted here) uses acyl-CoA as the acyl-donor.
